L-threonine degradation via oxydo-reductase pathway in Mesorhizobium tianshanense

Class: Amino-acid degradation. Proteins placed by automatic annotation (unreviewed entries).

Sub-pathway: glycine from L-threonine
Step 1 of 2: L-threonine 3-dehydrogenase (EC 1.1.1.103). Genes: tdh (IQ26_04209, A0A562NLQ1)
  L-threonine + NAD(+) = (2S)-2-amino-3-oxobutanoate + NADH + H(+) [RHEA:13161]
Step 2 of 2: glycine C-acetyltransferase (EC 2.3.1.29). Genes: kbl (IQ26_04208, A0A562NLB8)
  glycine + acetyl-CoA = (2S)-2-amino-3-oxobutanoate + CoA [RHEA:20736]
